Organism: Pajaroellobacter abortibovis. Proteins placed by automatic annotation (unreviewed entries).

Sub-pathway: GMP from XMP (L-Gln route)
Step 1 of 1: GMP synthase (glutamine-hydrolyzing) (EC 6.3.5.2). Genes: guaA (BCY86_05335, A0A1L6MXC0)
  XMP + L-glutamine + ATP + H2O = GMP + L-glutamate + AMP + diphosphate + 2 H(+) [RHEA:11680]

Pathway: GMP biosynthesis (purine metabolism) in Pajaroellobacter abortibovis.
